Pathway: Glycosphingolipid biosynthesis - globo and isoglobo series - Bombus impatiens (common eastern bumble bee)
KEGG pathway bim00603
Organism: Bombus impatiens (common eastern bumble bee) (Eukaryotes > Animals > Insects > Hymenoptera)
Derived from the reference map by orthology, which does not show that the pathway is active here.
Class: Metabolism > Glycan biosynthesis and metabolism

## Reactions
* Lactosylceramide => Globotriaosylceramide. UDP-D-galactose + Lactosylceramide <=> UDP + Globotriaosylceramide (R05960, EC 2.4.1.228). Catalysed by lactosylceramide 4-alpha-galactosyltransferase: 100740409.
* Globoside => Globotriaosylceramide. H2O + Globoside <=> N-Acetyl-D-galactosamine + Globotriaosylceramide (R05963, EC 3.2.1.52). Catalysed by hexosaminidase: 100744365, Hexo1 (100747192).
* Galactosylgloboside => Globo-H. GDP-L-fucose + Galactosylgloboside <=> GDP + Globo-H (R05968, EC 2.4.1.69). Catalysed by galactoside 2-L-fucosyltransferase 1/2: 100743109.
* Forssman antigen => Globoside. H2O + Forssman antigen <=> N-Acetyl-D-galactosamine + Globoside (R05966, EC 3.2.1.49). Catalysed by alpha-N-acetylgalactosaminidase: 100749267.
* Globoside => IV4-alpha-Gal-Gb4Cer. UDP-D-galactose + Globoside <=> UDP + IV4-alpha-Gal-Gb4Cer (R11376, EC 2.4.1.228). Catalysed by lactosylceramide 4-alpha-galactosyltransferase: 100740409.
* NORint => NOR2 antigen. UDP-D-galactose + NORint <=> UDP + NOR2 antigen (R11377, EC 2.4.1.228). Catalysed by lactosylceramide 4-alpha-galactosyltransferase: 100740409.
